One subsystem of EMBL GEMs Actinocatenispora sera NRRL B 24477, a genome-scale metabolic model of Actinocatenispora sera NRRL B 24477: 3 reactions and 2 genes.
The model file names no subsystems; reactions are grouped by the subsystem or pathway that their identifiers have in BiGG, VMH, KEGG or MetaCyc, so a group may be only a fragment of its pathway.

- FMN + H+ + NADPH → NADP+ + Flavin mononucleotide reduced in the cytosol. FMN reductase  NADPH dependent, no gene assigned.
- 4 H+ [cytosol] + 0.5 O2 [cytosol] + Menaquinol 7 [cytosol] → H2O [cytosol] + 4 H+ [extracellular space] + Menaquinone 7 [cytosol]. Menauinol oxidase  72 protons, no gene assigned.
- H+ + NADH + Menaquinone 7 → NAD+ + Menaquinol 7 in the cytosol. NADH dehydrogenase  Menaquinone 7  no proton, encoded by WP_084131031.1 or WP_084131637.1.

Subsystem: Membrane bioenergetics